Glycine biosynthesis in Cellulomonas humilata

Class: Amino-acid biosynthesis. Proteins placed by automatic annotation (unreviewed entries).

Sub-pathway: glycine from L-serine
Step 1 of 1: glycine hydroxymethyltransferase (EC 2.1.2.1). Genes: glyA (HP550_13340, A0A7Y6DYA1)
  (6R)-5,10-methylene-5,6,7,8-tetrahydrofolate + glycine + H2O = (6S)-5,6,7,8-tetrahydrofolate + L-serine [RHEA:15481]
